Organism: Erigeron canadensis
Source: MapMan bin assignment (PLAZA 5.0)

Sulfate (9):
ECA233G4150, ECA238G4520, ECA246G1468, ECA234G3657, ECA236G1907, ECA238G2293, ECA238G2391, ECA238G3845, ECA234G2099

Sulfite detoxification (1):
ECA238G3019

MapMan bin: Nutrient uptake > sulfur assimilation
Identifier: 25.2
Parent bin: Nutrient uptake
Child terms with annotated genes: Nutrient uptake > sulfur assimilation > sulfate assimilation (9); Nutrient uptake > sulfur assimilation > sulfite detoxification (1)
